Vesicle trafficking > post-Golgi trafficking > vesicle tethering > TRAPP-II complex-specific components > component TRAPPC2L
Ceratophyllum demersum, MapMan bin assignment (PLAZA 5.0)

Identifier: 22.3.4.6.3
Parent bin: Vesicle trafficking > post-Golgi trafficking > vesicle tethering > TRAPP-II complex-specific components

Genes assigned to this bin (1):
- CDE02G0259
